JAK3: predicted functional interactions
Reactome functional interaction network. Organism: Homo sapiens.

- JAK3 has a predicted functional interaction (classifier score) with CD247 (0.92), CD3E (0.89), KIT (0.90), SOCS2 (0.90), TYK2 (0.92), ZAP70 (0.89).